Organism: Tenebrionibacter intestinalis. Proteins placed by automatic annotation (unreviewed entries).

Sub-pathway: 2-dehydro-3-deoxy-D-gluconate from pectin
Step 4 of 5: 5-dehydro-4-deoxy-D-glucuronate isomerase (EC 5.3.1.17). Genes: kduI (JJB97_14825, A0A8K0V729)
  5-dehydro-4-deoxy-D-glucuronate = 3-deoxy-D-glycero-2,5-hexodiulosonate [RHEA:23896]

Pathway: pectin degradation (glycan metabolism) in Tenebrionibacter intestinalis.
